Fatty acid beta-oxidation in Microlunatus phosphovorus NM-1

Class: Lipid metabolism. Proteins placed by automatic annotation (unreviewed entries).

Member: 3-hydroxyacyl-CoA dehydrogenase (EC 1.1.1.35). Genes: MLP_23080 (F5XEV6)
  a (3S)-3-hydroxyacyl-CoA + NAD(+) = a 3-oxoacyl-CoA + NADH + H(+) [RHEA:22432]
